One subsystem of EMBL GEMs Coleofasciculus chthonoplastes PCC 7420, a genome-scale metabolic model of Coleofasciculus chthonoplastes PCC 7420: 28 reactions and 27 genes.
The model file names no subsystems; reactions are grouped by the subsystem or pathway that their identifiers have in BiGG, VMH, KEGG or MetaCyc, so a group may be only a fragment of its pathway.

reaction | equation | compartment | EC | gene rule | PMID
Acetylornithine deacetylase | N2-Acetyl-L-ornithine + H2O => Acetate + Ornithine | cytosol | 3.5.1.16 | - | -
Ornithine carbamoyltransferase | Carbamoyl phosphate + Ornithine <=> L-Citrulline + H+ + Phosphate | cytosol | 2.1.3.3 | WP_006105686.1 | -
Argininosuccinate synthase | L-Aspartate + ATP + L-Citrulline => AMP + N(omega)-(L-Arginino)succinate + H+ + Diphosphate | cytosol | 6.3.4.5 | WP_006100751.1 | -
Argininosuccinate lyase | N(omega)-(L-Arginino)succinate <=> L-Arginine + Fumarate | cytosol | 4.3.2.1 | WP_006103501.1 | -
Arginine decarboxylase | L-Arginine + H+ => Agmatine + CO2 | cytosol | 4.1.1.19 | WP_006101594.1 | -
Agmatinase | Agmatine + H2O => Putrescine + Urea | cytosol | 3.5.3.11 | WP_006103987.1 or WP_006104527.1 | -
Putrescine Transaminase | 2-Oxoglutarate + Putrescine => 4-Aminobutanal + L-Glutamate | cytosol | 2.6.1.82 | - | -
Aminobutyraldehyde dehydrogenase | 4-Aminobutanal + H2O + NAD+ => 4-Aminobutanoate + 2 H+ + NADH | cytosol | 1.2.1.3 | WP_006098251.1 | -
4-aminobutyrate transaminase | 4-Aminobutanoate + 2-Oxoglutarate => L-Glutamate + Succinic semialdehyde | cytosol | 2.6.1.19 | WP_006097990.1 or WP_044204400.1 | -
N-acetylglutamate synthase | Acetyl-CoA + L-Glutamate => N-Acetyl-L-glutamate + CoA + H+ | cytosol | 2.3.1.1 | WP_006098177.1 or WP_006101149.1 | -
Acetylglutamate kinase | N-Acetyl-L-glutamate + ATP => N-Acetyl-L-glutamyl 5-phosphate + ADP | cytosol | 2.7.2.8 | WP_006101293.1 | -
N-acetyl-g-glutamyl-phosphate reductase | N-Acetyl-L-glutamate 5-semialdehyde + NADP+ + Phosphate <=> N-Acetyl-L-glutamyl 5-phosphate + H+ + NADPH | cytosol | 1.2.1.38 | WP_006105257.1 | -
Acetylornithine transaminase | N2-Acetyl-L-ornithine + 2-Oxoglutarate <=> N-Acetyl-L-glutamate 5-semialdehyde + L-Glutamate | cytosol | 2.6.1.11 | WP_044204400.1 | -
Glutamate 5-kinase | ATP + L-Glutamate => ADP + L-Glutamate 5-phosphate | cytosol | 2.7.2.11 | WP_006104701.1 | -
Glutamate-5-semialdehyde dehydrogenase | L-Glutamate 5-phosphate + H+ + NADPH => L-Glutamate 5-semialdehyde + NADP+ + Phosphate | cytosol | 1.2.1.41 | WP_006100167.1 or WP_044208235.1 | -
2-keto-4-methylthiobutyrate transamination | L-Glutamate + 2-keto-4-methylthiobutyrate => 2-Oxoglutarate + L-Methionine | cytosol | 2.6.1.5, 2.6.1.57 | WP_006099124.1 | -
Succinate-semialdehyde dehydrogenase (NAD) | H2O + NAD+ + Succinic semialdehyde => 2 H+ + NADH + Succinate | cytosol | 1.2.1.24 | WP_006100310.1 | -
Succinate-semialdehyde dehydrogenase (NADP) | H2O + NADP+ + Succinic semialdehyde => 2 H+ + NADPH + Succinate | cytosol | 1.2.1.79 | WP_006105219.1 | -
Spermidine synthase | S-Adenosylmethioninamine + Putrescine => 5-Methylthioadenosine + H+ + Spermidine | cytosol | 2.5.1.16 | WP_006099283.1 | -
5  methylthioadenosine phosphorylase | 5-Methylthioadenosine + Phosphate => Adenine + 5-Methylthio-5-deoxy-D-ribose 1-phosphate | cytosol | 2.4.2.28 | WP_006106169.1 | -
5-methylthioribose-1-phosphate isomerase | 5-Methylthio-5-deoxy-D-ribose 1-phosphate <=> 5-Methylthio-5-deoxy-D-ribulose 1-phosphate | cytosol | 5.3.1.23 | WP_006104250.1 | -
5-Methylthio-5-deoxy-D-ribulose 1-phosphate dehydratase | 5-Methylthio-5-deoxy-D-ribulose 1-phosphate => H2O + 2,3-diketo-5-methylthio-1-phosphopentane | cytosol | 4.2.1.109 | - | -
2,3-diketo-5-methylthio-1-phosphopentane degradation reaction | 3 H2O + 2 NAD+ + 2,3-diketo-5-methylthio-1-phosphopentane => Formate + 4 H+ + 2 NADH + Phosphate + 2-keto-4-methylthiobutyrate | cytosol | - | - | -
Ornithine cyclodeaminase | Ornithine => Ammonium + L-Proline | cytosol | 4.3.1.12 | WP_006104309.1 | -
Proline dehydrogenase | FAD + L-Proline => 1-Pyrroline-5-carboxylate + FADH2 + H+ | cytosol | 1.5.99.8 | WP_006099685.1 | -
1-pyrroline-5-carboxylate dehydrogenase | 1-Pyrroline-5-carboxylate + 2 H2O + NAD+ => L-Glutamate + H+ + NADH | cytosol | 1.5.1.12 | WP_006099685.1 | -
Adenosylmethionine decarboxylase | S-Adenosyl-L-methionine + H+ => S-Adenosylmethioninamine + CO2 | cytosol | 4.1.1.50 | WP_006098518.1 | -
Carbamoyl-phosphate synthase (glutamine-hydrolysing) | 2 ATP + L-Glutamine + H2O + Bicarbonate => 2 ADP + Carbamoyl phosphate + L-Glutamate + 2 H+ + Phosphate | cytosol | 6.3.5.5 | WP_006102225.1 and WP_044210272.1 | -

Subsystem: Arginine and proline metabolism